One subsystem of EMBL GEMs Acetobacterium dehalogenans DSM 11527, a genome-scale metabolic model of Acetobacterium dehalogenans DSM 11527: 3 reactions and 2 genes.
The model file names no subsystems; reactions are grouped by the subsystem or pathway that their identifiers have in BiGG, VMH, KEGG or MetaCyc, so a group may be only a fragment of its pathway.

- Glycolate + O2 → Glyoxylate + Hydrogen peroxide in the cytosol. Glycolate oxidase (EC 1.1.3.15), encoded by WP_026395076.1.
- Glyoxylate + L-Serine ⇌ Glycine + Hydroxypyruvate in the cytosol. Serine-glyoxilate aminotransferase (EC 2.6.1.45), no gene assigned.
- Glycine + H2O + O2 → Glyoxylate + Hydrogen peroxide + Ammonium in the cytosol. Glycine oxidase (EC 1.4.3.19, 1.4.3.3), encoded by WP_035355530.1.

Genes: WP_026395076.1, WP_035355530.1

Subsystem: Glyoxylate and dicarboxylate metabolism